EMBL GEMs Actinomadura mexicana DSM 44485: Aromatic Compounds Degradation, Toluene Pathway
Organism: Actinomadura mexicana DSM 44485
17 reactions and 6 genes.
The model file names no subsystems; reactions are grouped by the subsystem or pathway that their identifiers have in BiGG, VMH, KEGG or MetaCyc, so a group may be only a fragment of its pathway.

1. Catechol 2 3 dioxygenase, EC 1.13.11.2
   O2 + Catechol → 2-Hydroxymuconate semialdehyde  (cytosol)

2. 2 Hydroxymuconate semialdehyde, EC 1.2.1.85
   H2O + NAD+ + 2-Hydroxymuconate semialdehyde → 3 H+ + NADH + 2-Hydroxymuconate  (cytosol)
   Genes: WP_089316263.1

3. 4 oxalocrotonate tautomerase, EC 5.3.2.6
   2-Hydroxymuconate ⇌ 4-oxalocrotonate  (cytosol)

4. 4 oxalocrotonate decarboxylase
   H+ + 4-oxalocrotonate → CO2 + 2-Oxopent-4-enoate  (cytosol)
   Genes: WP_089313022.1

5. 2 hydroxymuconic semi aldehyde, EC 3.7.1.9
   H2O + 2-Hydroxymuconate semialdehyde → Formate + 2 H+ + 2-Oxopent-4-enoate  (cytosol)
   Genes: WP_089314816.1

6. Toluene monooxygenase  pWW0, EC 1.14.13.-
   H+ + NADH + O2 + P-methyltoluene → H2O + NAD+ + 4-methylbenzyl alcohol  (cytosol)

7. Benzyl alcohol dehydrogenase, EC 1.1.1.90
   NAD+ + 4-methylbenzyl alcohol → H+ + NADH + P-methylbenzaldehyde  (cytosol)
   Genes: WP_089310550.1

8. Benzaldehyde dehydrogenase, EC 1.2.1.28, 1.2.1.3, 1.2.1.7
   H2O + NAD+ + P-methylbenzaldehyde → 2 H+ + NADH + P-toluate  (cytosol)
   Genes: WP_089313184.1

9. Benzoate 1 2 dioxygenase, EC 1.14.12.-
   H+ + NADH + O2 + P-toluate → NAD+ + Cis-1,2-Dihydroxy-4-methylcyclohexa-3,5-diene-1-carboxylate  (cytosol)

10. 1 2 dihydrodihydroxybenzoate dehydrogenase, EC 1.3.1.67
   NAD+ + Cis-1,2-Dihydroxy-4-methylcyclohexa-3,5-diene-1-carboxylate → CO2 + NADH + 4-Methylcatechol  (cytosol)

11. Catechol 2 3 dioxygenase, EC 1.13.11.2
   O2 + 4-Methylcatechol → H+ + 2-Hydroxy-5-methyl-cis,cis-muconic semialdehyde  (cytosol)

12. 2 Hydroxymuconate semialdehyde, EC 1.2.1.85
   H2O + NAD+ + 2-Hydroxy-5-methyl-cis,cis-muconic semialdehyde → 2 H+ + NADH + 2-Hydroxy-5-methyl-cis,cis-muconate  (cytosol)
   Genes: WP_089316263.1

13. 4 oxalocrotonate tautomerase  pXylene, EC 5.3.2.6
   2-Hydroxy-5-methyl-cis,cis-muconate ⇌ 2-oxo-5-methyl-cis-muconate  (cytosol)

14. 4 oxalocrotonate decarboxylase p xylene, EC 4.1.1.77
   H+ + 2-oxo-5-methyl-cis-muconate → CO2 + 2-Hydroxy-cis-hex-2,4-dienoate  (cytosol)
   Genes: WP_089313022.1

15. 2 oxopent 4 enoate hydratase p xylene, EC 4.2.1.132
   H2O + 2-Hydroxy-cis-hex-2,4-dienoate → 4-Hydroxy-2-oxohexanoic acid  (cytosol)
   Genes: WP_089316649.1

16. 4-hydroxy-2-oxopentanoate aldolase(p-xylene), EC 4.1.3.43
   4-Hydroxy-2-oxohexanoic acid → Propanal + Pyruvate  (cytosol)

17. 2 hydroxymuconic semi aldehyde  p xylene, EC 3.7.1.9
   H2O + 2-Hydroxy-5-methyl-cis,cis-muconic semialdehyde → Formate + H+ + 2-Hydroxy-cis-hex-2,4-dienoate  (cytosol)
   Genes: WP_089314816.1